# Citrate cycle (TCA cycle) - Termitidicoccus mucosus
KEGG pathway tmv00020
Organism: Termitidicoccus mucosus (Prokaryotes > Bacteria > Verrucomicrobiota > Termitidicoccus)
The steps and any description are KEGG's general ones. This genome's genes are matched to them by orthology.
Class: Metabolism > Carbohydrate metabolism

Citrate cycle, second carbon oxidation, 2-oxoglutarate => oxaloacetate (module M00011, complete in this genome):
Step 1: 2-Oxoglutarate + Enzyme N6-(lipoyl)lysine => [Dihydrolipoyllysine-residue succinyltransferase] S-succinyldihydrolipoyllysine. 2-Oxoglutarate + Thiamin diphosphate <=> 3-Carboxy-1-hydroxypropyl-ThPP + CO2 (R00621, EC 1.2.4.2). Catalysed by 2-oxoglutarate dehydrogenase E1 component: OH491_10730. Then: 3-Carboxy-1-hydroxypropyl-ThPP + Enzyme N6-(lipoyl)lysine <=> [Dihydrolipoyllysine-residue succinyltransferase] S-succinyldihydrolipoyllysine + Thiamin diphosphate (R03316, EC 1.2.4.2). Catalysed by 2-oxoglutarate dehydrogenase E1 component: OH491_10730. Alternatively: 2-Oxoglutarate + Enzyme N6-(lipoyl)lysine <=> [Dihydrolipoyllysine-residue succinyltransferase] S-succinyldihydrolipoyllysine + CO2 (R01700, EC 1.2.4.2). Catalysed by 2-oxoglutarate dehydrogenase E1 component: OH491_10730.
Step 2: [Dihydrolipoyllysine-residue succinyltransferase] S-succinyldihydrolipoyllysine <=> Succinyl-CoA + Enzyme N6-(dihydrolipoyl)lysine. Succinyl-CoA + Enzyme N6-(dihydrolipoyl)lysine <=> CoA + [Dihydrolipoyllysine-residue succinyltransferase] S-succinyldihydrolipoyllysine (R02570, EC 2.3.1.61). Catalysed by 2-oxoglutarate dehydrogenase E2 component (dihydrolipoamide succinyltransferase): odhB (OH491_10735).
Step 3: Enzyme N6-(dihydrolipoyl)lysine <=> Enzyme N6-(lipoyl)lysine. Enzyme N6-(dihydrolipoyl)lysine + NAD+ <=> Enzyme N6-(lipoyl)lysine + NADH + H+ (R07618, EC 1.8.1.4). Catalysed by dihydrolipoyl dehydrogenase: lpdA (OH491_09585), lpdA (OH491_10740).
Step 4: Succinyl-CoA <=> Succinate. ATP + Succinate + CoA <=> ADP + Orthophosphate + Succinyl-CoA (R00405, EC 6.2.1.5). Catalysed by succinyl-CoA synthetase alpha subunit: sucD (OH491_22465); succinyl-CoA synthetase beta subunit: sucC (OH491_22475).
Step 5: Succinate <=> Fumarate. Quinone + Succinate <=> Hydroquinone + Fumarate (R02164, EC 1.3.5.1). Catalysed by succinate dehydrogenase flavoprotein subunit: OH491_14310; succinate dehydrogenase iron-sulfur subunit: OH491_14315; succinate dehydrogenase cytochrome b subunit: OH491_14305.
Step 6: Fumarate <=> (S)-Malate. (S)-Malate <=> Fumarate + H2O (R01082, EC 4.2.1.2). Catalysed by fumarate hydratase, class I: OH491_03585; fumarate hydratase, class II: OH491_19945.
Step 7: (S)-Malate <=> Oxaloacetate. (S)-Malate + NAD+ <=> Oxaloacetate + NADH + H+ (R00342, EC 1.1.1.37). Catalysed by malate dehydrogenase: OH491_08670.

Pyruvate oxidation, pyruvate => acetyl-CoA (module M00307, complete in this genome):
Step 1: Pyruvate + Thiamin diphosphate => 2-(alpha-Hydroxyethyl)thiamine diphosphate. Pyruvate + Thiamin diphosphate <=> 2-(alpha-Hydroxyethyl)thiamine diphosphate + CO2 (R00014, EC 1.2.4.1). Catalysed by pyruvate dehydrogenase E1 component subunit alpha: pdhA (OH491_21920); pyruvate dehydrogenase E1 component subunit beta: OH491_21915.
Step 2: 2-(alpha-Hydroxyethyl)thiamine diphosphate + Enzyme N6-(lipoyl)lysine <=> [Dihydrolipoyllysine-residue acetyltransferase] S-acetyldihydrolipoyllysine + Thiamin diphosphate (R03270, EC 1.2.4.1). Catalysed by pyruvate dehydrogenase E1 component subunit alpha: pdhA; pyruvate dehydrogenase E1 component subunit beta: OH491_21915.
Step 3: [Dihydrolipoyllysine-residue acetyltransferase] S-acetyldihydrolipoyllysine <=> Acetyl-CoA + Enzyme N6-(dihydrolipoyl)lysine. Acetyl-CoA + Enzyme N6-(dihydrolipoyl)lysine <=> CoA + [Dihydrolipoyllysine-residue acetyltransferase] S-acetyldihydrolipoyllysine (R02569, EC 2.3.1.12). Catalysed by pyruvate dehydrogenase E2 component (dihydrolipoyllysine-residue acetyltransferase): OH491_21910.
- Alternative to steps 1-3: Pyruvate => Acetyl-CoA. Pyruvate + CoA + NAD+ <=> Acetyl-CoA + CO2 + NADH + H+ (R00209, EC 1.2.1.104). Catalysed by pyruvate dehydrogenase E1 component subunit alpha: pdhA; pyruvate dehydrogenase E1 component subunit beta: OH491_21915; dihydrolipoyl dehydrogenase: lpdA; pyruvate dehydrogenase E2 component (dihydrolipoyllysine-residue acetyltransferase): OH491_21910. Alternatively: 2 Reduced ferredoxin + Acetyl-CoA + CO2 + 2 H+ <=> 2 Oxidized ferredoxin + Pyruvate + CoA (R01196, EC 1.2.7.1). Catalysed by pyruvate-ferredoxin/flavodoxin oxidoreductase: nifJ (OH491_14995). Alternatively: Pyruvate + CoA + Oxidized flavodoxin <=> Acetyl-CoA + CO2 + Reduced flavodoxin (R10866, EC 1.2.8.1). Catalysed by pyruvate-ferredoxin/flavodoxin oxidoreductase: nifJ.
Step 4: Enzyme N6-(dihydrolipoyl)lysine <=> Enzyme N6-(lipoyl)lysine. Reaction R07618 (lpdA), as in step 3 of module M00011.

Citrate cycle (TCA cycle, Krebs cycle) (module M00009, partly present):
Step 1: Acetyl-CoA + Oxaloacetate <=> Citrate. Citrate + CoA <=> Acetyl-CoA + H2O + Oxaloacetate (R00351, EC 2.3.3.1). Catalysed by citrate synthase: OH491_25790.
Step 2: Citrate <=> Isocitrate. Reaction R01325 then R01900 or R01324. No gene is listed for this step.
Step 3: Isocitrate => 2-Oxoglutarate. Isocitrate + NADP+ <=> Oxalosuccinate + NADPH + H+ (R01899, EC 1.1.1.42). Catalysed by isocitrate dehydrogenase: OH491_02895. Then: Oxalosuccinate <=> 2-Oxoglutarate + CO2 (R00268, EC 1.1.1.42). Catalysed by isocitrate dehydrogenase: OH491_02895. Alternatively: Isocitrate + NADP+ <=> 2-Oxoglutarate + CO2 + NADPH + H+ (R00267, EC 1.1.1.42). Catalysed by isocitrate dehydrogenase: OH491_02895.
Step 4: 2-Oxoglutarate + Enzyme N6-(lipoyl)lysine => [Dihydrolipoyllysine-residue succinyltransferase] S-succinyldihydrolipoyllysine. Reaction R00621 (OH491_10730), as in step 1 of module M00011. Then: Reaction R03316 (OH491_10730), as in step 1 of module M00011. Alternatively: Reaction R01700 (OH491_10730), as in step 1 of module M00011.
Step 5: [Dihydrolipoyllysine-residue succinyltransferase] S-succinyldihydrolipoyllysine <=> Succinyl-CoA + Enzyme N6-(dihydrolipoyl)lysine. Reaction R02570 (odhB), as in step 2 of module M00011.
Step 6: Enzyme N6-(dihydrolipoyl)lysine <=> Enzyme N6-(lipoyl)lysine. Reaction R07618 (lpdA), as in step 3 of module M00011.
Step 7: Succinyl-CoA <=> Succinate. Reaction R00405 (sucD, sucC), as in step 4 of module M00011.
Step 8: Succinate <=> Fumarate. Reaction R02164 (OH491_14310, OH491_14315, OH491_14305), as in step 5 of module M00011.
Step 9: Fumarate <=> (S)-Malate. Reaction R01082 (OH491_03585, OH491_19945), as in step 6 of module M00011.
Step 10: (S)-Malate <=> Oxaloacetate. Reaction R00342 (OH491_08670), as in step 7 of module M00011.

Further reactions:
- Oxaloacetate => Phosphoenolpyruvate. GTP + Oxaloacetate <=> GDP + Phosphoenolpyruvate + CO2 (R00431, EC 4.1.1.32). Catalysed by phosphoenolpyruvate carboxykinase (GTP): OH491_13440.
- Oxaloacetate => Phosphoenolpyruvate. ITP + Oxaloacetate <=> IDP + Phosphoenolpyruvate + CO2 (R00726, EC 4.1.1.32). Catalysed by phosphoenolpyruvate carboxykinase (GTP): OH491_13440.

Modules complete in this genome:
- Citrate cycle, second carbon oxidation, 2-oxoglutarate => oxaloacetate (M00011)
- Pyruvate oxidation, pyruvate => acetyl-CoA (M00307)
